Organism: Microthyrium microscopicum. Proteins placed by automatic annotation (unreviewed entries).

Member: 4-hydroxybenzoate polyprenyltransferase (EC 2.5.1.39). Genes: BT63DRAFT_405314 (A0A6A6U079)
  an all-trans-polyprenyl diphosphate + 4-hydroxybenzoate = a 4-hydroxy-3-(all-trans-polyprenyl)benzoate + diphosphate [RHEA:44504]
Other members. Genes: BT63DRAFT_468417 (A0A6A6UL05)

Pathway: terpenoid biosynthesis (secondary metabolite biosynthesis) in Microthyrium microscopicum.
